Organism: Medicago truncatula
Source: MapMan bin assignment (PLAZA 5.0)

Large subunit (2):
Medtr3g009480, Medtr8g092510

Small subunit (5):
Medtr0268s0080, Medtr1g050472, Medtr4g117370, Medtr7g029110, Medtr8g469010

MapMan bin: Nucleotide metabolism > deoxynucleotides > biosynthesis > ribonucleoside-diphosphate reductase heterodimer
Identifier: 6.3.1.1
Parent bin: Nucleotide metabolism > deoxynucleotides > biosynthesis
Child terms with annotated genes: Nucleotide metabolism > deoxynucleotides > biosynthesis > ribonucleoside-diphosphate reductase heterodimer > large subunit (2); Nucleotide metabolism > deoxynucleotides > biosynthesis > ribonucleoside-diphosphate reductase heterodimer > small subunit (5)
